Amino acids and related molecules in Shewanella violacea DSS12
Subsystem of EMBL GEMs Shewanella violacea DSS12, a genome-scale metabolic model of Shewanella violacea DSS12. It holds 7 reactions and 4 genes.
The model file names no subsystems; reactions are grouped by the subsystem or pathway that their identifiers have in BiGG, VMH, KEGG or MetaCyc, so a group may be only a fragment of its pathway.

1. Tetrahydrodipicolinate acetyltransferase, EC 2.3.1.-, 2.3.1.89
   Acetyl-CoA + H2O + 2,3,4,5-Tetrahydrodipicolinate → Coenzyme A + N Acetyl L 2 amino 6 oxopimelate  (cytosol)
   Genes: WP_041419734.1

2. Acetyl L L diaminopimelate aminotransferase
   L-Glutamate + N Acetyl L 2 amino 6 oxopimelate → 2-Oxoglutarate + N6 Acetyl LL 2 6 diaminopimelate  (cytosol)

3. N6 acetyl LL 2 6 diaminoheptanedioate amidohydrolase
   H2O + N6 Acetyl LL 2 6 diaminopimelate ⇌ LL-2,6-Diaminoheptanedioate + Acetate  (cytosol)
   Genes: WP_013050462.1

4. Dihydroxy acid dehydratase  2 3 dihydroxy 3 methylpentanoate
   (R)-2,3-Dihydroxy-3-methylpentanoate → H2O + R 2 Oxo 3 methylpentanoate  (cytosol)

5. Isoleucine dehydrogenase, EC 1.4.1.20, 1.4.1.9
   H2O + L-Isoleucine + Nicotinamide adenine dinucleotide ⇌ H+ + Nicotinamide adenine dinucleotide - reduced + Ammonium + R 2 Oxo 3 methylpentanoate  (cytosol)
   Genes: WP_013051094.1

6. Ornithine carbamoyltransferase, EC 2.1.3.3
   Carbamoyl phosphate + L Ornithine ⇌ L-Citrulline + H+ + Phosphate  (cytosol)
   Genes: WP_013053278.1

7. O succinylhomoserine lyase  methanethiol, EC 4.2.99.9
   O-Succinyl-L-homoserine + Methanethiol → H+ + L-Methionine + Succinate  (cytosol)

Genes: WP_013050462.1, WP_041419734.1, WP_013051094.1, WP_013053278.1